Glutathione biosynthesis in Nocardioides agri

Class: Sulfur metabolism. Proteins placed by automatic annotation (unreviewed entries).

Sub-pathway: glutathione from L-cysteine and L-glutamate
Step 2 of 2: glutathione synthase (EC 6.3.2.3). Genes: gshB (GON03_04410, A0A6L6XMB6)
  gamma-L-glutamyl-L-cysteine + glycine + ATP = glutathione + ADP + phosphate + H(+) [RHEA:13557]
